Pathway: Basal cell carcinoma - Artibeus jamaicensis (Jamaican fruit-eating bat)
KEGG pathway ajm05217
Organism: Artibeus jamaicensis (Jamaican fruit-eating bat) (Eukaryotes > Animals > Mammals > Chiroptera)
Derived from the reference map by orthology, which does not show that the pathway is active here.
Class: Human Diseases > Cancer: specific types

[Interactions and regulation (reference wiring, genes placed by orthology)]
* SHH inhibits PTCH1.
* TP53/119059042 [TP53] has lost its interaction with CDKN1A, GADD45B/GADD45A/GADD45G, BAX, BAK1, DDB2 and POLK.
* SMO activates SUFU.
* SUFU has lost its interaction with GLI1/GLI2/GLI3.
* GLI1/GLI2/GLI3 induces expression of BMP2/BMP4, HHIP, GLI1, PTCH1/PTCH2 and WNT2B group (WNT2B, WNT2, WNT3A, WNT3, WNT4, WNT5B, WNT5A, WNT6, WNT7B, WNT7A, WNT8A, WNT8B, WNT9A, WNT9B, WNT10B, WNT10A, WNT11, WNT16, WNT1, 119045529 [WNT7]).
* WNT2B group activates FZD2 group (FZD2, FZD3, FZD4, FZD8, FZD5, FZD6, FZD1, FZD7, FZD9, FZD10).
* FZD2 group activates DVL2/DVL1/DVL3.
* DVL2/DVL1/DVL3 inhibits GSK3B.
* GSK3B inhibits CTNNB1.
* CTNNB1 activates TCF7 group (TCF7, TCF7L1, TCF7L2, LEF1).
* KIF7 binds SUFU.

[Genes]
* WNT2B (119054571): protein Wnt-2b isoform X1 [K00182]
* WNT2 (119059356): protein Wnt-2 isoform X1 [K00182]
* WNT3A (119045688): protein Wnt-3a [K00312]
* WNT3 (119062573): proto-oncogene Wnt-3 [K00312]
* WNT4 (119042246): protein Wnt-4 [K00408]
* WNT5B (119045185): protein Wnt-5b isoform X1 [K00444]
* WNT5A (119047017): protein Wnt-5a isoform X1 [K00444]
* WNT6 (119056890): protein Wnt-6 [K00445]
* 119045529: protein Wnt-7b-like [K00572]
* WNT7B (119060582): protein Wnt-7b isoform X1 [K00572]
* WNT7A (119065458): protein Wnt-7a [K00572]
* WNT8A (119051097): protein Wnt-8a [K00714]
* WNT8B (119059697): protein Wnt-8b [K00714]
* WNT9A (119045703): protein Wnt-9a isoform X1 [K01064]
* WNT9B (119062668): protein Wnt-9b [K01064]
* WNT10B (119042216): protein Wnt-10b [K01357]
* WNT10A (119056889): protein Wnt-10a [K01357]
* WNT11 (119038953): protein Wnt-11 [K01384]
* WNT16 (119045059): protein Wnt-16 [K01558]
* APC2 (119043997): adenomatous polyposis coli protein 2 [K02085]
* APC (119065104): adenomatous polyposis coli protein isoform X4 [K02085]
* CTNNB1 (119051448): catenin beta-1 [K02105]
* AXIN1 (119058201): axin-1 isoform X1 [K02157]
* BAX (119037607): apoptosis regulator BAX isoform X1 [K02159]
* FZD2 (119061600): frizzled-2 [K02235]
* FZD3 (119053028): frizzled-3 [K02329]
* DVL2 (119037135): segment polarity protein dishevelled homolog DVL-2 isoform X1 [K02353]
* DVL1 (119050532): segment polarity protein dishevelled homolog DVL-1 isoform X1 [K02353]
* DVL3 (119056435): segment polarity protein dishevelled homolog DVL-3 isoform X1 [K02353]
* FZD4 (119047391): frizzled-4 isoform X1 [K02354]
* FZD8 (119064203): frizzled-8 [K02375]
* FZD5 (119064337): frizzled-5 [K02375]
* FZD6 (119040403): frizzled-6 isoform X1 [K02376]
* FZD1 (119042725): frizzled-1 isoform X1 [K02432]
* FZD7 (119055279): frizzled-7 [K02432]
* TCF7 (119037608): transcription factor 7 isoform X1 [K02620]
* FZD9 (119056364): frizzled-9 [K02842]
* FZD10 (119060771): frizzled-10 [K02842]
* GSK3B (119059198): glycogen synthase kinase-3 beta isoform X1 [K03083; EC 2.7.11.26]
* WNT1 (119041907): proto-oncogene Wnt-1 [K03209]
* POLK (119048164): DNA polymerase kappa [K03511; EC 2.7.7.7]
* AXIN2 (119036305): axin-2 isoform X1 [K04385]
* GADD45B (119043594): growth arrest and DNA damage-inducible protein GADD45 beta [K04402]
* GADD45A (119049327): growth arrest and DNA damage-inducible protein GADD45 alpha [K04402]
* GADD45G (119063423): growth arrest and DNA damage-inducible protein GADD45 gamma [K04402]
* TP53 (119053542): cellular tumor antigen p53 [K04451]
* 119059042: cellular tumor antigen p53-like [K04451]
* TCF7L1 (119059869): transcription factor 7-like 1 [K04490]
* TCF7L2 (119040094): transcription factor 7-like 2 isoform X1 [K04491]
* LEF1 (119061436): lymphoid enhancer-binding factor 1 isoform X1 [K04492]
* BMP4 (119057110): bone morphogenetic protein 4 isoform X1 [K04662]
* PTCH1 (119046072): patched 1 [K06225]
* SMO (119065640): smoothened homolog isoform X1 [K06226]
* SUFU (119059638): suppressor of fused homolog isoform X2 [K06229]
* GLI3 (119039392): zinc finger protein GLI3 [K06230]
* HHIP (119061715): hedgehog interacting protein [K06231]
* CDKN1A (119050063): cyclin-dependent kinase inhibitor 1 [K06625]
* DDB2 (119064434): DNA damage-binding protein 2 isoform X1 [K10140]
* PTCH2 (119052368): patched 2 [K11101]
* SHH (119039271): sonic hedgehog [K11988]
* BAK1 (119041220): bcl-2 homologous antagonist/killer isoform X1 [K14021]
* GLI1 (119035657): zinc finger protein GLI1 [K16797]
* GLI2 (119049366): zinc finger protein GLI2 [K16798]
* KIF7 (119049100): kinesin-like protein KIF7 isoform X1 [K18806]
* BMP2 (119051190): bone morphogenetic protein 2 [K21283]
